A KEGG organism pathway
Organism: Lates calcarifer (barramundi perch) (Eukaryotes > Animals > Fishes > other Teleostei)
Derived from the reference map by orthology, which does not show that the pathway is active here.

## Reactions
  beta-Carotene => Retinal. beta-Carotene + Oxygen <=> 2 Retinal (R00032, EC 1.13.11.63). Catalysed by beta-carotene 15,15'-dioxygenase: bco1l (108873195), bco1 (108883998).
  Retinal => Retinoate. Retinal + NAD+ + H2O <=> Retinoate + NADH + H+ (R02123, EC 1.2.1.36). Catalysed by retinal dehydrogenase: 108878679, aldh1a2 (108887709), aldh1a3 (108894298).
  Retinoate => all-trans-Retinoyl-beta-glucuronide. Retinoate + UDP-glucuronate <=> all-trans-Retinoyl-beta-glucuronide + UDP (R02902, EC 2.4.1.17). Catalysed by glucuronosyltransferase: 108874615, 108876738, 108876852, 108876936, 108876938, 108876939, 108876940, 108876941, 108877155, ugt5g1 (108879425), 108881641, 108881642, 108883895, 108886882, 108886986, 108892052, 108892294, ugt5d1 (108893988), 108900696.
  Retinoate => all-trans-18-Hydroxyretinoic acid. Retinoate + [Reduced NADPH---hemoprotein reductase] + Oxygen <=> all-trans-18-Hydroxyretinoic acid + [Oxidized NADPH---hemoprotein reductase] + H2O (R08390, EC 1.14.14.1, 1.14.14.-). Catalysed by cytochrome P450 family 3 subfamily A: 108877940, 108896255, 108899374, 108899376; cytochrome P450 family 26 subfamily A: cyp26a1 (108876786); cytochrome P450 family 26 subfamily B: cyp26b1 (108902785); cytochrome P450 family 26 subfamily C: cyp26c1 (108872855).
  Retinoate => all-trans-5,6-Epoxyretinoic acid. Retinoate + NADPH + H+ + Oxygen <=> all-trans-5,6-Epoxyretinoic acid + NADP+ + H2O (R08391, EC 1.14.14.1). Catalysed by cytochrome P450 family 3 subfamily A: 108877940, 108896255, 108899374, 108899376.
  Retinoate => all-trans-4-Hydroxyretinoic acid. Retinoate + [Reduced NADPH---hemoprotein reductase] + Oxygen <=> all-trans-4-Hydroxyretinoic acid + [Oxidized NADPH---hemoprotein reductase] + H2O (R08392, EC 1.14.14.1, 1.14.14.-). Catalysed by cytochrome P450 family 3 subfamily A: 108877940, 108896255, 108899374, 108899376; cytochrome P450 family 26 subfamily A: cyp26a1; cytochrome P450 family 26 subfamily B: cyp26b1; cytochrome P450 family 26 subfamily C: cyp26c1.
  Retinal => Retinoate. Retinal + Oxygen + H2O <=> Retinoate + Hydrogen peroxide (R02125, EC 1.2.3.1). Catalysed by aldehyde oxidase: aox6 (108873170).
  11-cis-Retinal <=> 11-cis-Retinol. 11-cis-Retinol + NAD+ <=> 11-cis-Retinal + NADH + H+ (R03048, EC 1.1.1.315, 1.1.1.-). Catalysed by 11-cis-retinol dehydrogenase / 3alpha-hydroxysteroid dehydrogenase: rdh5 (108902106).
  11-cis-Retinol => 11-cis-Retinyl palmitate. Palmitoyl-CoA + 11-cis-Retinol <=> CoA + 11-cis-Retinyl palmitate (R08381, EC 2.3.1.76). Catalysed by diacylglycerol O-acyltransferase 1: dgat1a (108879464), dgat1b (108889635), 108901956.
  11-cis-Retinol => 11-cis-Retinyl palmitate. Palmitoylphosphatidylcholine + 11-cis-Retinol <=> 11-cis-Retinyl palmitate + 2-Acyl-sn-glycero-3-phosphocholine (R08389, EC 2.3.1.135). Catalysed by phosphatidylcholine-retinol O-acyltransferase: 108874763, lratb.2 (108874769), 108886657, lrata (108901657), si:dkey-30k22.5 (108901658).
  9-cis-Retinol <=> 9-cis-Retinal. 9-cis-Retinol + NAD+ <=> 9-cis-Retinal + NADH + H+ (R08382, EC 1.1.1.315). Catalysed by 11-cis-retinol dehydrogenase / 3alpha-hydroxysteroid dehydrogenase: rdh5.
  9-cis-Retinal => 9-cis-Retinoic acid. 9-cis-Retinal + Oxygen + H2O <=> 9-cis-Retinoic acid + Hydrogen peroxide (R08384, EC 1.2.3.1). Catalysed by aldehyde oxidase: aox6.
  9-cis-Retinal => 9-cis-Retinoic acid. 9-cis-Retinal + NAD+ + H2O <=> 9-cis-Retinoic acid + NADH + H+ (R08385, EC 1.2.1.36). Catalysed by retinal dehydrogenase: 108878679, aldh1a2, aldh1a3.
  9-cis-Retinol <=> 9-cis-Retinal. 9-cis-Retinol + NADP+ <=> 9-cis-Retinal + NADPH + H+ (R08383, EC 1.1.1.-). Catalysed by dehydrogenase/reductase SDR family member 4: dhrs4 (108903040); retinol dehydrogenase 12: 108875326, si:ch211-107o10.3 (108876948), crdhl (108884722), rdh12 (108886670), rdh12l (108900014), si:dkey-73n8.3 (108900796), zgc:112332 (108900797).
  Retinol <=> Retinal. Retinol + NAD+ <=> Retinal + NADH + H+ (R02124, EC 1.1.1.1, 1.1.1.105). Catalysed by S-(hydroxymethyl)glutathione dehydrogenase / alcohol dehydrogenase: 108879494, 108885166, 108885167, 108897927, 108897929, 108897930, 108897931; all-trans-retinol dehydrogenase (NAD+): 108895259, 108896706, 108896722; dehydrogenase/reductase SDR family member 7C: 108873374, dhrs7cb (108891520).
  Retinol => Retinyl ester. Acyl-CoA + Retinol <=> CoA + Retinyl ester (R02366, EC 2.3.1.76). Catalysed by diacylglycerol O-acyltransferase 1: dgat1a, dgat1b, 108901956.
  Retinol <=> Retinyl palmitate. Palmitoyl-CoA + Retinol <=> CoA + Retinyl palmitate (R02367, EC 2.3.1.76). Catalysed by diacylglycerol O-acyltransferase 1: dgat1a, dgat1b, 108901956.
  Retinol => all-trans-13,14-Dihydroretinol. all-trans-13,14-Dihydroretinol + Acceptor <=> Retinol + Reduced acceptor (R07163, EC 1.3.99.23). Catalysed by all-trans-retinol 13,14-reductase: retsat.2 (108872757), si:ch1073-13h15.3 (108876653), 108898512.
  Retinol <=> Retinal. Retinol + NADP+ <=> Retinal + NADPH + H+ (R08379, EC 1.1.1.300, 1.1.1.-). Catalysed by short-chain dehydrogenase/reductase 3: dhrs3b (108885195); dehydrogenase/reductase SDR family member 4: dhrs4; retinol dehydrogenase 8: zgc:109982 (108878965), 108889437, 108894762, zmp:0000001048 (108903004), rdh8a (108903009); retinol dehydrogenase 12: 108875326, si:ch211-107o10.3, crdhl, rdh12, rdh12l, si:dkey-73n8.3, zgc:112332; retinol dehydrogenase 13: 108886781.
  Retinol => Retinyl ester. Phosphatidylcholine + Retinol <=> 2-Acyl-sn-glycero-3-phosphocholine + Retinyl ester (R08387, EC 2.3.1.135). Catalysed by phosphatidylcholine-retinol O-acyltransferase: 108874763, lratb.2, 108886657, lrata, si:dkey-30k22.5.
  Retinyl ester => 11-cis-Retinol. Retinyl ester + H2O <=> 11-cis-Retinol + Fatty acid (R08388, EC 3.1.1.64). Catalysed by retinoid isomerohydrolase / lutein isomerase: 108879593, rpe65a (108883387).
  Retinol => all-trans-3,4-Didehydroretinol. Retinol + 2 Reduced adrenal ferredoxin + 2 H+ + Oxygen <=> all-trans-3,4-Didehydroretinol + 2 Oxidized adrenal ferredoxin + 2 H2O (R11952, EC 1.14.19.53). Catalysed by all-trans-retinol 3,4-desaturase: cyp27c1 (108887985).

Name of this pathway: Retinol metabolism - Lates calcarifer (barramundi perch)
KEGG pathway lcf00830
Class: Metabolism > Metabolism of cofactors and vitamins
